Biofilm formation - Vibrio cholerae - Vibrio fluvialis
KEGG pathway vfl05111
Organism: Vibrio fluvialis (Prokaryotes > Bacteria > other Gammaproteobacteria > Vibrio)
Genes are placed on KEGG's reference pathway by orthology. The organism may not use every step.
Only part of this genome's gene assignments is listed here.
Class: Cellular Processes > Cellular community - prokaryotes

[Interactions and regulation (reference wiring, genes placed by orthology)]
- AL536_09790 [flrA] induces expression of AL536_09795 [flrB], AL536_09800 [flrC]/AL536_10935 [flrC] and AL536_10125 [fliA]/AL536_10855 [fliA].
- AL536_09795 [flrB] activates AL536_09800 [flrC]/AL536_10935 [flrC] by phosphorylation.
- AL536_22315 [rpoN] inhibits AL536_18135 [rpoS].
- AL536_18135 [rpoS] represses expression of AL536_16010 [luxO].
- AL536_18135 [rpoS] induces expression of AL536_08220 [hapR].
- AL536_08220 [hapR] represses expression of AL536_21755 [aphA] and AL536_16070 [vpsT].
- AL536_08220 [hapR] induces expression of AL536_05555 [hap].
- AL536_21755 [aphA] induces expression of AL536_16070 [vpsT].
- AL536_16070 [vpsT] induces expression of AL536_21750 [cysE] group (AL536_21750 [cysE], AL536_02395 [vpsM], AL536_02400 [vpsN], AL536_02405 [exoP]).
- AL536_08015 [barA] activates AL536_14460 [uvrY] by phosphorylation.
- csrA indirectly activates AL536_16010 [luxO].
- The complex of AL536_02740 [luxP] + AL536_02745 [luxQ] activates AL536_16005 [luxU] by phosphorylation.
- AL536_16005 [luxU] activates AL536_16010 [luxO] by phosphorylation.
- AL536_18015 [luxS] is linked to AL536_02745 [luxQ] via AI-2.
- AL536_16370 [crr]/AL536_10530 [ptsG] activates AL536_20755 [cyaA].
- AL536_20755 [cyaA] is linked to AL536_21905 [crp] via 3',5'-Cyclic AMP.
- AL536_21905 [crp] indirectly activates AL536_04215 [cqsA].
- AL536_21905 [crp] indirectly inhibits AL536_19465 [fis].
- AL536_04215 [cqsA] is linked to AL536_04220 [cqsS] via CAI-1.
- AL536_04220 [cqsS] activates AL536_16005 [luxU] by phosphorylation.
- 3',5'-Cyclic diGMP activates AL536_16070 [vpsT].

[Genes]
- AL536_21750: serine O-acetyltransferase [K00640; EC 2.3.1.30]
- AL536_10125: RNA polymerase sigma factor FliA [K02405]
- AL536_10855: FliA/WhiG family RNA polymerase sigma factor [K02405]
- gspC (AL536_21265): general secretion pathway protein C [K02452]
- gspD (AL536_21270): general secretion pathway protein D [K02453]
- gspE (AL536_21275): type II secretion system protein GspE [K02454; EC 7.4.2.8]
- gspF (AL536_21280): general secretion pathway protein F [K02455]
- gspG (AL536_21285): general secretion pathway protein G [K02456]
- gspH (AL536_21290): general secretion pathway protein H [K02457]
- gspI (AL536_21295): general secretion pathway protein I [K02458]
- gspJ (AL536_21300): general secretion pathway protein J [K02459]
- gspL (AL536_21310): general secretion pathway protein L [K02461]
- AL536_16370: PTS glucose transporter subunit IIA [K02777; EC 2.7.1.-]
- AL536_10530: PTS glucose transporter subunit IIBC [K02779; EC 2.7.1.199]
- AL536_18135: RNA polymerase sigma factor RpoS [K03087]
- AL536_22315: RNA polymerase sigma-54 factor [K03092]
- AL536_19465: Fis family transcriptional regulator [K03557]
- csrA (AL536_18100): carbon storage regulator [K03563]
- AL536_19090: RNA chaperone Hfq [K03666]
- AL536_20755: class I adenylate cyclase [K05851; EC 4.6.1.1]
- AL536_18015: S-ribosylhomocysteine lyase [K07173; EC 4.4.1.21]
- AL536_20830: HDOD domain-containing protein [K07181; EC 3.1.4.52]
- AL536_08015: two-component sensor histidine kinase BarA [K07678; EC 2.7.13.3]
- AL536_14460: two-component system response regulator UvrY [K07689]
- AL536_05555: hemagglutinin [K08604; EC 3.4.24.25]
- AL536_08440: porin [K08720]
- AL536_02745: ATPase [K10909; EC 2.7.13.3, 3.1.3.-]
- AL536_02740: ABC transporter substrate-binding protein [K10910]
- AL536_16005: Hpt domain-containing protein [K10911]
- AL536_16010: sigma-54-dependent Fis family transcriptional regulator [K10912]
- AL536_08220: TetR/AcrR family transcriptional regulator [K10913]
- AL536_21905: cAMP-activated global transcriptional regulator CRP [K10914]
- AL536_04215: CAI-1 autoinducer synthase [K10915; EC 2.3.-.-]
- AL536_04220: hybrid sensor histidine kinase/response regulator [K10916; EC 2.7.13.3, 3.1.3.-]
- AL536_21755: PadR family transcriptional regulator [K10917]
- AL536_15200: porin [K10940]
- AL536_09790: sigma-54-dependent Fis family transcriptional regulator [K10941]
- AL536_09795: PAS domain-containing sensor histidine kinase [K10942; EC 2.7.13.3]
- AL536_09800: sigma-54-dependent Fis family transcriptional regulator [K10943]
- AL536_10935: sigma-54-dependent Fis family transcriptional regulator [K10943]
- AL536_02405: capsular biosynthesis protein [K16554; EC 2.7.10.3]
- AL536_16070: helix-turn-helix transcriptional regulator [K20918]
- AL536_02395: capsular biosynthesis protein [K20920]
- AL536_01870: sensor domain-containing diguanylate cyclase [K20954; EC 2.7.7.65]
- AL536_11800: GGDEF domain-containing protein [K20955; EC 2.7.7.65]
- AL536_07120: GGDEF domain-containing protein [K20956; EC 2.7.7.65]
- AL536_11000: GGDEF domain-containing protein [K20957; EC 2.7.7.65]
- AL536_08985: diguanylate cyclase [K20958; EC 2.7.7.65]
- AL536_13850: sensor domain-containing diguanylate cyclase [K20959; EC 2.7.7.65]
- AL536_01925: sensor domain-containing phosphodiesterase [K20962; EC 3.1.4.52]
- AL536_20795: sensor domain-containing phosphodiesterase [K20964; EC 3.1.4.52]
- AL536_08550: GGDEF domain-containing protein [K20965; EC 3.1.4.52]
- AL536_08785: GGDEF-domain containing protein [K20966; EC 3.1.4.52]
- AL536_02400: capsular biosynthesis protein [K20988]
